Gut microbiome atlas model msp_0559: genome-scale metabolic model of unclassified Lachnoclostridium (metagenomic species pangenome msp_0559)
An automatically built model of a metagenomic species pangenome from the Human Gut Microbiome Atlas. It has no gene rules.

The model has 1467 reactions, 1417 metabolites and 0 genes. Metabolites by compartment: cytosol 1268, boundary 148, extracellularC 1.
The model file names no subsystems; reactions are grouped by the subsystem or pathway that their identifiers have in BiGG, VMH, KEGG or MetaCyc, so a group may be only a fragment of its pathway.

Subsystems (reactions, genes):
- Reactions with no subsystem: 403, 0
- Transport: 159, 0
- Exchange and demand reactions: 139, 0
- Purine metabolism: 62, 0
- Pyrimidine metabolism: 42, 0
- Porphyrin and chlorophyll metabolism: 39, 0
- Fatty acid biosynthesis: 37, 0
- Cysteine and methionine metabolism: 25, 0
- Galactose metabolism: 24, 0
- Glycolysis / Gluconeogenesis: 21, 0
- Starch and sucrose metabolism: 20, 0
- Pentose and glucuronate interconversions: 20, 0
- Glycine, serine and threonine metabolism: 18, 0
- Phenylalanine, tyrosine and tryptophan biosynthesis: 18, 0
- Aminoacyl-tRNA biosynthesis: 18, 0
- Amino sugar and nucleotide sugar metabolism: 17, 0
- Arginine and proline metabolism: 17, 0
- Terpenoid backbone biosynthesis: 16, 0
- One carbon pool by folate: 15, 0
- Pentose phosphate pathway: 15, 0
- Nicotinate and nicotinamide metabolism: 14, 0
- Lysine biosynthesis: 14, 0
- Alanine, aspartate and glutamate metabolism: 12, 0
- Valine, leucine and isoleucine biosynthesis: 12, 0
- Pantothenate and CoA biosynthesis: 11, 0
- Glycerolipid metabolism: 11, 0
- Pyruvate metabolism: 10, 0
- Glyoxylate and dicarboxylate metabolism: 10, 0
- Thiamine metabolism: 10, 0
- Drug metabolism - other enzymes: 10, 0
- Riboflavin metabolism: 9, 0
- Fructose and mannose metabolism: 9, 0
- Histidine metabolism: 9, 0
- Primary bile acid biosynthesis: 8, 0
- Peptidoglycan biosynthesis: 8, 0
- Folate biosynthesis: 7, 0
- Glycerophospholipid metabolism: 7, 0
- Propanoate metabolism: 7, 0
- Streptomycin biosynthesis: 6, 0
- Butanoate metabolism: 6, 0
- Nitrogen metabolism: 5, 0
- Methane metabolism: 5, 0
- Vitamin B6 metabolism: 5, 0
- Sulfur metabolism: 5, 0
- Citrate cycle (TCA cycle): 5, 0
- Chloroalkane and chloroalkene degradation: 5, 0
- Chlorocyclohexane and chlorobenzene degradation: 5, 0
- Benzoate degradation: 4, 0
- Biotin metabolism: 4, 0
- Valine, leucine and isoleucine degradation: 4, 0
- L-idonate degradation: 4, 0
- Ascorbate and aldarate metabolism: 4, 0
- Steroid hormone biosynthesis: 4, 0
- Phenylalanine metabolism: 3, 0
- Taurine and hypotaurine metabolism: 3, 0
- D-Glutamine and D-glutamate metabolism: 3, 0
- Glutathione metabolism: 3, 0
- Ubiquinone and other terpenoid-quinone biosynthesis: 3, 0
- Tryptophan metabolism: 3, 0
- Sphingolipid metabolism: 3, 0
- Selenocompound metabolism: 3, 0
- D-Alanine metabolism: 2, 0
- Synthesis and degradation of ketone bodies: 2, 0
- Lysine degradation: 2, 0
- Carbon fixation in photosynthetic organisms: 2, 0
- Inositol phosphate metabolism: 2, 0
- Aminobenzoate degradation: 2, 0
- Cyanoamino acid metabolism: 2, 0
- Phosphonate and phosphinate metabolism: 2, 0
- Phenylpropanoid biosynthesis: 2, 0
- Lipopolysaccharide biosynthesis: 2, 0
- Biosynthesis of vancomycin group antibiotics: 2, 0
- Naphthalene degradation: 2, 0
- adenosylcobalamin biosynthesis II (aerobic): 2, 0
- Fatty Acid Degradation: 2, 0
- (aminomethyl)phosphonate degradation: 1, 0
- superoxide radicals degradation: 1, 0
- glucose and glucose-1-phosphate degradation: 1, 0
- Carbon fixation pathways in prokaryotes: 1, 0
- superpathway of chorismate metabolism: 1, 0
- S-methyl-5-thio-alpha-D-ribose 1-phosphate degradation II: 1, 0
- succinoglycan biosynthesis: 1, 0
- sedoheptulose bisphosphate bypass: 1, 0
- C5-Branched dibasic acid metabolism: 1, 0
- L-lysine biosynthesis I: 1, 0
- Polyketide sugar unit biosynthesis: 1, 0
- Tropane, piperidine and pyridine alkaloid biosynthesis: 1, 0
- superpathway of pentose and pentitol degradation: 1, 0
- methylglyoxal degradation VI: 1, 0
- superpathway of seleno-compound metabolism: 1, 0
- Caprolactam degradation: 1, 0
- D-Arginine and D-ornithine metabolism: 1, 0
- enterobacterial common antigen biosynthesis: 1, 0
- lactose degradation II: 1, 0
- Tyrosine metabolism: 1, 0
- Butirosin and neomycin biosynthesis: 1, 0
- Biosynthesis of ansamycins: 1, 0
- Metabolism of xenobiotics by cytochrome P450: 1, 0
- long-chain fatty acid activation: 1, 0
- N-Glycan biosynthesis: 1, 0
- S-adenosyl-L-methionine cycle I: 1, 0
- Ether lipid metabolism: 1, 0
- Glycosphingolipid biosynthesis - ganglio series: 1, 0
- Penicillin and cephalosporin biosynthesis: 1, 0
- UREA CYCLE: 1, 0
- vancomycin resistance I: 1, 0
- Biosynthesis of unsaturated fatty acids: 1, 0
- superpathway of fatty acid biosynthesis II (plant): 1, 0
- superpathway of branched chain amino acid biosynthesis: 1, 0
- superpathway of phospholipid biosynthesis I (bacteria): 1, 0
- Flavone and flavonol biosynthesis: 1, 0
- sulfide oxidation III (persulfide dioxygenase): 1, 0
- ketogluconate metabolism: 1, 0
- Limonene and pinene degradation: 1, 0
- ATP biosynthesis: 1, 0
- L-leucine degradation I: 1, 0

Biomass reaction Biomass_Bacteria: 54.613 H2O + 59.98 ATP + 0.001787 NAD + 4.5e-05 NADH + 0.000335 NADPH + 0.000112 NADP + 0.000168 CoA + 0.01128 NH3 + 0.000223 FAD + 0.000223 Pyridoxal phosphate + 0.000223 S-Adenosyl-L-methionine + 0.000279 Acetyl-CoA + 0.2557 L-Glutamate + 0.000223 Heme + 0.003008 Mn2+ + 0.5953 Glycine + 0.003008 Zn2+ + 0.4991 L-Alanine + 0.2091 GTP + 0.3334 L-Lysine + 0.2342 L-Aspartate + 0.000223 GSH + 0.00376 Sulfate + 0.2874 L-Arginine + 0.1298 CTP + 0.2557 L-Glutamine + 0.2097 L-Serine + 0.000223 TPP + 0.003008 Cu2+ + 0.1493 L-Methionine + 0.1401 UTP + 0.004512 Ca2+ + 0.05523 L-Tryptophan + 0.18 L-Phenylalanine + 0.134 L-Tyrosine + 3.1e-05 Malonyl-CoA + 9.8e-05 Succinyl-CoA + 0.08899 L-Cysteine + 0.000223 Tetrahydrofolate + 0.004512 Cl- + 0.4378 L-Leucine + 0.02481 dATP + 0.03327 Putrescine + 0.0921 L-Histidine + 0.000223 5-10-Methylenetetrahydrofolate + 0.2148 L-Proline + 0.2342 L-Asparagine + 0.003008 Co2+ + 0.4119 L-Valine + 0.2465 L-Threonine + 0.000223 10-Formyltetrahydrofolate + 0.000223 Chorismate + 0.000223 Riboflavin + 0.02561 dGTP + 0.007519 Mg + 0.006744 Spermidine + 0.2823 L-Isoleucine + 0.000223 5-Methyltetrahydrofolate + 0.02561 dCTP + 0.02481 TTP + 0.000223 Siroheme + 5.5e-05 Bactoprenyl diphosphate + 0.006767 Fe2+ + 0.006767 fe3 + 0.001345 two linked disacharide tripeptide murein units (uncrosslinked, middle of chain) + 0.000605 two disacharide linked murein units, tripeptide crosslinked tetrapeptide (A2pm->D-ala) (middle of chain) + 0.005381 two linked disacharide tetrapeptide murein units (uncrosslinked, middle of chain) + 0.005448 two disacharide linked murein units, tetrapeptide corsslinked tetrapeptide (A2pm->D-ala) (middle of chain) + 0.000673 three disacharide linked murein units (tetrapeptide crosslinked tetrapeptide (A2pm->D-ala) & tetrapeptide corsslinked tetrapeptide (A2pm->D-ala)) (middle of chain) => 59.81 ADP + 58.8062 Phosphate + 0.7498 PPi + 59.81 H+ + Biomass